Organism: Sorghum bicolor
Source: MapMan bin assignment (PLAZA 5.0)

Component KAE1 (1):
- LOC8065902 (probable tRNA N6-adenosine threonylcarbamoyltransferase)

Component BUD32 (1):
- LOC8059455 (EKC/KEOPS complex subunit bud32)

Component CGI121 (1):
- LOC110433533 (EKC/KEOPS complex subunit TPRKB)

Component PCC1 (1):
LOC8072117

MapMan bin: RNA processing > RNA modification > N6-threonylcarbamoylation > KEOPS/EKC threonylcarbamoyl-AMP synthase complex
Identifier: 16.5.2.2
Parent bin: RNA processing > RNA modification > N6-threonylcarbamoylation
Child terms with annotated genes: RNA processing > RNA modification > N6-threonylcarbamoylation > KEOPS/EKC threonylcarbamoyl-AMP synthase complex > component KAE1 (1); RNA processing > RNA modification > N6-threonylcarbamoylation > KEOPS/EKC threonylcarbamoyl-AMP synthase complex > component BUD32 (1); RNA processing > RNA modification > N6-threonylcarbamoylation > KEOPS/EKC threonylcarbamoyl-AMP synthase complex > component CGI121 (1); RNA processing > RNA modification > N6-threonylcarbamoylation > KEOPS/EKC threonylcarbamoyl-AMP synthase complex > component PCC1 (1)
